# Lysine degradation - Neoasaia chiangmaiensis
KEGG pathway nch00310
Organism: Neoasaia chiangmaiensis (Prokaryotes > Bacteria > Alphaproteobacteria > Neoasaia)
Projected from a reference pathway through KEGG orthologs, so not all of it need apply to this organism.
Class: Metabolism > Amino acid metabolism

## Reactions
* 5-Oxopentanoate <=> Glutarate. 5-Oxopentanoate + NAD+ + H2O <=> Glutarate + NADH + H+ (R02401, EC 1.2.1.20). Catalysed by succinate-semialdehyde dehydrogenase / glutarate-semialdehyde dehydrogenase: A0U93_00915, A0U93_15415, A0U93_15720.
* Delta1-Piperideine-2-carboxylate => L-Pipecolate. L-Pipecolate + NADP+ <=> Delta1-Piperideine-2-carboxylate + NADPH + H+ (R02203, EC 1.5.1.1). Catalysed by 1-piperideine-2-carboxylate/1-pyrroline-2-carboxylate reductase [NAD(P)H]: A0U93_11420.
* L-2-Aminoadipate 6-semialdehyde <=> L-2-Aminoadipate (R13037). Catalysed by L-aminoadipate-semialdehyde dehydrogenase: A0U93_02015.
* [Dihydrolipoyllysine-residue succinyltransferase] S-glutaryldihydrolipoyllysine => Glutaryl-CoA. Glutaryl-CoA + Enzyme N6-(dihydrolipoyl)lysine <=> CoA + [Dihydrolipoyllysine-residue succinyltransferase] S-glutaryldihydrolipoyllysine (R02571, EC 2.3.1.61). Catalysed by 2-oxoglutarate dehydrogenase E2 component (dihydrolipoamide succinyltransferase): A0U93_01180.
* Enzyme N6-(dihydrolipoyl)lysine => Enzyme N6-(lipoyl)lysine. Enzyme N6-(dihydrolipoyl)lysine + NAD+ <=> Enzyme N6-(lipoyl)lysine + NADH + H+ (R07618, EC 1.8.1.4). Catalysed by dihydrolipoyl dehydrogenase: A0U93_01185, A0U93_04635.
* L-Lysine <=> (3S)-3,6-Diaminohexanoate (R00461, EC 5.4.3.2). Catalysed by lysine 2,3-aminomutase: A0U93_12605.
* D-Lysine <=> 6-Amino-2-oxohexanoate. D-Lysine + 2-Oxo acid <=> 6-Amino-2-oxohexanoate + D-Amino acid (R02851, EC 2.6.1.21). Catalysed by D-alanine transaminase: A0U93_11430.
* Delta1-Piperideine-2-carboxylate => L-Pipecolate. L-Pipecolate + NAD+ <=> Delta1-Piperideine-2-carboxylate + NADH + H+ (R02201, EC 1.5.1.1). Catalysed by 1-piperideine-2-carboxylate/1-pyrroline-2-carboxylate reductase [NAD(P)H]: A0U93_11420.
